A KEGG organism pathway
Organism: Argentina anserina (silverweed cinquefoil) (Eukaryotes > Plants > Eudicots > Rose family)
Projected from a reference pathway through KEGG orthologs, so not all of it need apply to this organism.
Only part of this genome's gene assignments is listed here.

Reaction sequence 1:
Step 1: sn-Glycerol 3-phosphate => 1-Acyl-sn-glycerol 3-phosphate. sn-Glycerol 3-phosphate + Acyl-CoA <=> 1-Acyl-sn-glycerol 3-phosphate + CoA (R00851, EC 2.3.1.15). Catalysed by glycerol-3-phosphate O-acyltransferase: 126794562; glycerol-3-phosphate acyltransferase: 126794120, 126802251.
Step 2: 1-Acyl-sn-glycerol 3-phosphate => Phosphatidate. Phosphatidate + CoA <=> 1-Acyl-sn-glycerol 3-phosphate + Acyl-CoA (R02241, EC 2.3.1.51). Catalysed by lysophospholipid acyltransferase: 126794598.
Step 3: Phosphatidate => 1,2-Diacyl-sn-glycerol. Phosphatidate + H2O <=> 1,2-Diacyl-sn-glycerol + Orthophosphate (R02239, EC 3.1.3.4). Catalysed by phosphatidate phosphatase LPIN: 126783603.
Step 4: 1,2-Diacyl-sn-glycerol => Triacylglycerol. Triacylglycerol + CoA <=> 1,2-Diacyl-sn-glycerol + Acyl-CoA (R02251, EC 2.3.1.20). Catalysed by diacylglycerol O-acyltransferase 1: 126784993; diacylglycerol O-acyltransferase 2, plant: 126787907; diacylglycerol O-acyltransferase 3, plant: 126791121; diacylglycerol/phytol O-acyltransferase: 126787480.

Reaction sequence 2:
Step 1: D-Glucose 1-phosphate => UDP-glucose. UTP + D-Glucose 1-phosphate <=> Diphosphate + UDP-glucose (R00289, EC 2.7.7.9). Catalysed by UTP---glucose-1-phosphate uridylyltransferase: 126803400.
Step 2: UDP-glucose => UDP-6-sulfoquinovose. UDP-glucose + Sulfite <=> UDP-6-sulfoquinovose + H2O (R05775, EC 3.13.1.1). Catalysed by UDP-sulfoquinovose synthase: 126785213.
Step 3: UDP-6-sulfoquinovose + 1,2-Diacyl-sn-glycerol => Sulfoquinovosyldiacylglycerol. UDP-6-sulfoquinovose + 1,2-Diacyl-sn-glycerol <=> Sulfoquinovosyldiacylglycerol + UDP (R06867). Catalysed by sulfoquinovosyltransferase: 126797977.

Further reactions:
sn-Glycerol 3-phosphate => Glycerol. sn-Glycerol 3-phosphate + H2O <=> Glycerol + Orthophosphate (R00841, EC 3.1.3.21). Catalysed by (DL)-glycerol-3-phosphatase: 126791128.
Glycerol => sn-Glycerol 3-phosphate. ATP + Glycerol <=> ADP + sn-Glycerol 3-phosphate (R00847, EC 2.7.1.30). Catalysed by glycerol kinase: 126798962.
1,2-Diacyl-sn-glycerol => Phosphatidate. ATP + 1,2-Diacyl-sn-glycerol <=> ADP + Phosphatidate (R02240, EC 2.7.1.107). Catalysed by diacylglycerol kinase (ATP): 126789795, 126798280.
Digalactosyl-diacylglycerol => 1,2-Diacyl-3-beta-D-galactosyl-sn-glycerol. Digalactosyl-diacylglycerol + H2O <=> 1,2-Diacyl-3-beta-D-galactosyl-sn-glycerol + D-Galactose (R04470, EC 3.2.1.22). Catalysed by alpha-galactosidase: 126785069, 126792585.
1,2-Diacyl-3-beta-D-galactosyl-sn-glycerol => 1,2-Diacyl-3-O-[beta-D-galactosyl-(1->6)-beta-D-galactosyl]-sn-glycerol. 2 1,2-Diacyl-3-beta-D-galactosyl-sn-glycerol <=> 1,2-Diacyl-3-O-[beta-D-galactosyl-(1->6)-beta-D-galactosyl]-sn-glycerol + 1,2-Diacyl-sn-glycerol (R04472, EC 2.4.1.184). Catalysed by galactolipid galactosyltransferase: 126790184.
1,2-Diacyl-sn-glycerol => 1,2-Diacyl-3-beta-D-galactosyl-sn-glycerol. UDP-alpha-D-galactose + 1,2-Diacyl-sn-glycerol <=> UDP + 1,2-Diacyl-3-beta-D-galactosyl-sn-glycerol (R02691, EC 2.4.1.46). Catalysed by 1,2-diacylglycerol 3-beta-galactosyltransferase: 126783125.
D-Glyceraldehyde <=> D-Glycerate. D-Glyceraldehyde + NAD+ + H2O <=> D-Glycerate + NADH + H+ (R01752, EC 1.2.1.3). Catalysed by aldehyde dehydrogenase (NAD+): 126783566, 126790303, 126794357, 126798733, 126800451, 126804985; aldehyde dehydrogenase family 7 member A1: 126804059.
D-Glycerate => 3-Phospho-D-glycerate. ATP + D-Glycerate <=> ADP + 3-Phospho-D-glycerate (R01514, EC 2.7.1.31). Catalysed by D-glycerate 3-kinase: 126801263.
Glycerol <=> D-Glyceraldehyde. Glycerol + NADP+ <=> D-Glyceraldehyde + NADPH + H+ (R01041, EC 1.1.1.2). Catalysed by alcohol dehydrogenase (NADP+): 126790605, 126800422, 126801061.

Name of this pathway: Glycerolipid metabolism - Argentina anserina (silverweed cinquefoil)
KEGG pathway aans00561
Class: Metabolism > Lipid metabolism

Modules complete in this genome:
Triacylglycerol biosynthesis (M00089)
Sulfoquinovosyldiacylglycerol (SQDG) biosynthesis, glucose-1P => SQDG (M01048)
